Coenzyme F420 biosynthesis in Saccharopolyspora terrae

Class: Cofactor biosynthesis. Proteins placed by automatic annotation (unreviewed entries).

Member: phosphoenolpyruvate guanylyltransferase (EC 2.7.7.105). Genes: cofC (E1181_18830, A0A4R4VEZ4)
  phosphoenolpyruvate + GTP + H(+) = enolpyruvoyl-2-diphospho-5'-guanosine + diphosphate [RHEA:30519]
